Pathway: Biotin metabolism - Candidatus Legionella polyplacis
KEGG pathway les00780
Organism: Candidatus Legionella polyplacis (Prokaryotes > Bacteria > other Gammaproteobacteria > Legionella)
Derived from the reference map by orthology, which does not show that the pathway is active here.
Class: Metabolism > Metabolism of cofactors and vitamins

Biotin biosynthesis, pimeloyl-ACP/CoA => biotin (module M00123, complete in this genome)
1. Pimeloyl-[acyl-carrier protein] => 8-Amino-7-oxononanoate. Pimeloyl-[acyl-carrier protein] + L-Alanine <=> 8-Amino-7-oxononanoate + Acyl-carrier protein + CO2 (R10124, EC 2.3.1.47). Catalysed by 8-amino-7-oxononanoate synthase: CCU22_01180.
2. New starting compound: Pimeloyl-CoA => 8-Amino-7-oxononanoate. Pimeloyl-CoA + L-Alanine <=> 8-Amino-7-oxononanoate + CoA + CO2 (R03210, EC 2.3.1.47). Catalysed by 8-amino-7-oxononanoate synthase: CCU22_01180.
3. 8-Amino-7-oxononanoate => 7,8-Diaminononanoate. S-Adenosyl-L-methionine + 8-Amino-7-oxononanoate <=> S-Adenosyl-4-methylthio-2-oxobutanoate + 7,8-Diaminononanoate (R03231, EC 2.6.1.62). Catalysed by adenosylmethionine---8-amino-7-oxononanoate aminotransferase: bioA (CCU22_01160).
4. 7,8-Diaminononanoate => Dethiobiotin. ATP + 7,8-Diaminononanoate + CO2 <=> ADP + Orthophosphate + Dethiobiotin (R03182, EC 6.3.3.3). Catalysed by dethiobiotin synthetase: bioD (CCU22_01165).
5. Dethiobiotin => Biotin. Dethiobiotin + Sulfur donor + 2 S-Adenosyl-L-methionine + 2 e- + 2 H+ <=> Biotin + 2 L-Methionine + 2 5'-Deoxyadenosine (R01078, EC 2.8.1.6). Catalysed by biotin synthase: bioB (CCU22_01185).

Pimeloyl-ACP biosynthesis, BioC-BioH pathway, malonyl-ACP => pimeloyl-ACP (module M00572, partly present)
1. Malonyl-[acyl-carrier protein] => Malonyl-[acp] methyl ester. S-Adenosyl-L-methionine + Malonyl-[acyl-carrier protein] <=> S-Adenosyl-L-homocysteine + Malonyl-[acp] methyl ester (R09543, EC 2.1.1.197). Catalysed by malonyl-CoA O-methyltransferase: CCU22_01170, CCU22_01385.
2. Malonyl-[acp] methyl ester => 3-Ketoglutaryl-[acp] methyl ester. Malonyl-[acp] methyl ester + Malonyl-[acyl-carrier protein] <=> 3-Ketoglutaryl-[acp] methyl ester + CO2 + Acyl-carrier protein (R10115, EC 2.3.1.179). Catalysed by 3-oxoacyl-[acyl-carrier-protein] synthase II: fabF (CCU22_00280), CCU22_01555.
3. 3-Ketoglutaryl-[acp] methyl ester => 3-Hydroxyglutaryl-[acp] methyl ester. 3-Ketoglutaryl-[acp] methyl ester + NADPH + H+ <=> 3-Hydroxyglutaryl-[acp] methyl ester + NADP+ (R10116, EC 1.1.1.100). Catalysed by 3-oxoacyl-[acyl-carrier protein] reductase: fabG (CCU22_00290).
4. 3-Hydroxyglutaryl-[acp] methyl ester => Enoylglutaryl-[acp] methyl ester. 3-Hydroxyglutaryl-[acp] methyl ester <=> Enoylglutaryl-[acp] methyl ester + H2O (R10117, EC 4.2.1.59). Catalysed by 3-hydroxyacyl-[acyl-carrier-protein] dehydratase: fabZ (CCU22_01960).
5. Enoylglutaryl-[acp] methyl ester => Glutaryl-[acp] methyl ester. Enoylglutaryl-[acp] methyl ester + NADPH + H+ <=> Glutaryl-[acp] methyl ester + NADP+ (R10118, EC 1.3.1.10). Catalysed by enoyl-[acyl-carrier protein] reductase I: CCU22_01255.
6. Glutaryl-[acp] methyl ester => 3-Ketopimeloyl-[acp] methyl ester. Glutaryl-[acp] methyl ester + Malonyl-[acyl-carrier protein] <=> 3-Ketopimeloyl-[acp] methyl ester + CO2 + Acyl-carrier protein (R10119, EC 2.3.1.179). Catalysed by 3-oxoacyl-[acyl-carrier-protein] synthase II: fabF, CCU22_01555.
7. 3-Ketopimeloyl-[acp] methyl ester => 3-Hydroxypimeloyl-[acp] methyl ester. 3-Ketopimeloyl-[acp] methyl ester + NADPH + H+ <=> 3-Hydroxypimeloyl-[acp] methyl ester + NADP+ (R10120, EC 1.1.1.100). Catalysed by 3-oxoacyl-[acyl-carrier protein] reductase: fabG.
8. 3-Hydroxypimeloyl-[acp] methyl ester => Enoylpimeloyl-[acp] methyl ester. 3-Hydroxypimeloyl-[acp] methyl ester <=> Enoylpimeloyl-[acp] methyl ester + H2O (R10121, EC 4.2.1.59). Catalysed by 3-hydroxyacyl-[acyl-carrier-protein] dehydratase: fabZ.
9. Enoylpimeloyl-[acp] methyl ester => Pimeloyl-[acyl-carrier protein] methyl ester. Enoylpimeloyl-[acp] methyl ester + NADPH + H+ <=> Pimeloyl-[acyl-carrier protein] methyl ester + NADP+ (R10122, EC 1.3.1.10). Catalysed by enoyl-[acyl-carrier protein] reductase I: CCU22_01255.
10. Pimeloyl-[acyl-carrier protein] methyl ester => Pimeloyl-[acyl-carrier protein]. Reaction R09725. No gene is listed for this step.

Further reactions
  8-Amino-7-(carboxyamino)nonanoate => Dethiobiotin. 8-Amino-7-(carboxyamino)nonanoate + ATP <=> Dethiobiotin + ADP + Orthophosphate (R12934, EC 6.3.3.3). Catalysed by dethiobiotin synthetase: bioD.
  Biotin => Biotinyl-5'-AMP. ATP + Biotin <=> Diphosphate + Biotinyl-5'-AMP (R01074, EC 6.3.4.15). Catalysed by BirA family transcriptional regulator, biotin operon repressor / biotin---[acetyl-CoA-carboxylase] ligase: CCU22_02295.
  Biotinyl-5'-AMP => Holo-[carboxylase]. Biotinyl-5'-AMP + Apo-[carboxylase] <=> AMP + Holo-[carboxylase] (R05145, EC 6.3.4.15). Catalysed by BirA family transcriptional regulator, biotin operon repressor / biotin---[acetyl-CoA-carboxylase] ligase: CCU22_02295.

Modules complete in this genome
  Biotin biosynthesis, pimeloyl-ACP/CoA => biotin (M00123)
